L-ascorbate biosynthesis in Thermoflavimicrobium daqui

Class: Cofactor biosynthesis. Proteins placed by automatic annotation (unreviewed entries).

Other members. Genes: DL897_17020 (A0A364K0X0)
